Cell cycle organisation > DNA replication > elongation > DNA polymerase delta complex > component POLD3
Eucalyptus grandis, MapMan bin assignment (PLAZA 5.0)

Identifier: 13.2.3.2.3
Parent bin: Cell cycle organisation > DNA replication > elongation > DNA polymerase delta complex

Genes assigned to this bin (4):
Eucgr.F01264 Eucgr.F01317 LOC104448554 LOC104451548
